A KEGG organism pathway
Organism: Rathayibacter tanaceti (Prokaryotes > Bacteria > Actinomycetota > Rathayibacter)
Projected from a reference pathway through KEGG orthologs, so not all of it need apply to this organism.
Only part of this genome's gene assignments is listed here.

Reactions
Ammonia => L-Glutamine. ATP + L-Glutamate + Ammonia <=> ADP + Orthophosphate + L-Glutamine (R00253, EC 6.3.1.2). Catalysed by glutamine synthetase: glnA (GSU10_07725), GSU10_07735.
L-Glutamate <=> Ammonia. L-Glutamate + NADP+ + H2O <=> 2-Oxoglutarate + Ammonia + NADPH + H+ (R00248, EC 1.4.1.13). Catalysed by glutamate synthase (NADPH) large chain: gltB (GSU10_06990); glutamate synthase (NADPH) small chain: gltD (GSU10_06995).
L-Glutamine => L-Glutamate. 2 L-Glutamate + NADP+ <=> L-Glutamine + 2-Oxoglutarate + NADPH + H+ (R00114, EC 1.4.1.13). Catalysed by glutamate synthase (NADPH) large chain: gltB; glutamate synthase (NADPH) small chain: gltD.

The pathway described above: Nitrogen metabolism - Rathayibacter tanaceti
KEGG pathway rte00910
Class: Metabolism > Energy metabolism
